Methionine Metabolism in Martelella mediterranea DSM 17316 MACL11
Subsystem of EMBL GEMs Martelella mediterranea DSM 17316 MACL11, a genome-scale metabolic model of Martelella mediterranea DSM 17316 MACL11. It holds 15 reactions and 11 genes.
The model file names no subsystems; reactions are grouped by the subsystem or pathway that their identifiers have in BiGG, VMH, KEGG or MetaCyc, so a group may be only a fragment of its pathway.

reaction | equation | compartment | EC | gene rule | PMID
AHCi: Adenosylhomocysteinase | S-Adenosyl-L-homocysteine + H2O <-> Adenosine + L-Homocysteine | cytosol | 3.3.1.1 | WP_018067494.1 or WP_026173961.1 | -
METS: Methionine synthase | 5-Methyltetrahydrofolate + L-Homocysteine -> H+ + L-Methionine + 5,6,7,8-Tetrahydrofolate | cytosol | 2.1.1.13 | WP_018064302.1 | -
METAT: Methionine adenosyltransferase | ATP + H2O + L-Methionine -> S-Adenosyl-L-methionine + Phosphate + Diphosphate | cytosol | 2.5.1.6 | WP_018065531.1 | -
METOX1s: Methionine oxidation (spontaneous) | Hydrogen peroxide + L-Methionine -> H2O + L-Methionine Sulfoxide | cytosol | - | none (spontaneous) | -
METSOXR1: L-methionine-S-oxide reductase | L-Methionine Sulfoxide + Reduced thioredoxin -> H2O + L-Methionine + Oxidized thioredoxin | cytosol | 1.8.4.14 | WP_018063515.1 and WP_018065654.1 | -
METOX2s: Methionine oxidation 2 (spontaneous) | Hydrogen peroxide + L-Methionine -> H2O + L-methionine-R-sulfoxide | cytosol | - | none (spontaneous) | -
METSOXR2: L-methionine-R-sulfoxide reductase | L-methionine-R-sulfoxide + Reduced thioredoxin -> H2O + L-Methionine + Oxidized thioredoxin | cytosol | 1.8.4.14 | WP_079920915.1 or (WP_018065654.1 and WP_079920915.1) | -
METS_1: METS | 5-Methyltetrahydrofolate + L-Homocysteine -> L-Methionine + 5,6,7,8-Tetrahydrofolate | cytosol | 2.1.1.13 | WP_018064302.1 | -
AHCYSNS: S-adenosylhomocysteine nucleosidase | S-Adenosyl-L-homocysteine + H2O -> Adenine + S-Ribosyl-L-homocysteine | cytosol | 3.2.2.9 | WP_018063579.1 | -
HSERTA: Homoserine O trans acetylase | Acetyl-CoA + L-Homoserine <-> Coenzyme A + O Acetyl L homoserine | cytosol | 2.3.1.31 | WP_018066002.1 or WP_026173428.1 | -
AHSERL2: O acetylhomoserine  thiol  lyase | Hydrogen sulfide + O Acetyl L homoserine -> Acetate + H+ + L-Homocysteine | cytosol | 2.5.1.49 | WP_018066002.1 | -
HSST: Homoserine O-succinyltransferase | L-Homoserine + Succinyl-CoA -> Coenzyme A + O-Succinyl-L-homoserine | cytosol | 2.3.1.46 | WP_026173428.1 | -
SHSL1: O-succinylhomoserine lyase (L-cysteine) | L-Cysteine + O-Succinyl-L-homoserine -> L-Cystathionine + H+ + Succinate | cytosol | 2.5.1.48 | WP_018066002.1 | -
CYSTL: Cystathionine b-lyase | L-Cystathionine + H2O -> L-Homocysteine + Ammonium + Pyruvate | cytosol | 4.4.1.8 | WP_018066002.1 or WP_026173742.1 | -
SHSL2r: O-succinylhomoserine lyase (H2S) | Hydrogen sulfide + O-Succinyl-L-homoserine -> H+ + L-Homocysteine + Succinate | cytosol | 2.5.1.48 | WP_018066002.1 | -